Organism: Carica papaya
Source: MapMan bin assignment (PLAZA 5.0)

Genes assigned to this bin (1):
- Cpa.g.sc91.61

MapMan bin: Cytoskeleton organisation > actin and tubulin folding > Prefoldin co-chaperone complex > component PFD1
Identifier: 20.3.2.1
Parent bin: Cytoskeleton organisation > actin and tubulin folding > Prefoldin co-chaperone complex
